Amino sugar and nucleotide sugar metabolism - Erwinia sorbitola
KEGG pathway erwi00520
Organism: Erwinia sorbitola (Prokaryotes > Bacteria > Enterobacteria > Erwinia)
Derived from the reference map by orthology, which does not show that the pathway is active here.
Class: Metabolism > Glycan biosynthesis and metabolism

UDP-MurNAc biosynthesis, Fru-6P => UDP-MurNAc (module M00995, complete in this genome):
Step 1: D-Fructose 6-phosphate => D-Glucosamine 6-phosphate. L-Glutamine + D-Fructose 6-phosphate <=> L-Glutamate + D-Glucosamine 6-phosphate (R00768, EC 2.6.1.16). Catalysed by glutamine---fructose-6-phosphate transaminase (isomerizing): glmS (GN242_21255).
Step 2: D-Glucosamine 6-phosphate <=> alpha-D-Glucosamine 1-phosphate. alpha-D-Glucosamine 1-phosphate <=> D-Glucosamine 6-phosphate (R02060, EC 5.4.2.10). Catalysed by phosphoglucosamine mutase: glmM (GN242_02435).
Step 3: alpha-D-Glucosamine 1-phosphate => N-Acetyl-alpha-D-glucosamine 1-phosphate. Acetyl-CoA + alpha-D-Glucosamine 1-phosphate <=> CoA + N-Acetyl-alpha-D-glucosamine 1-phosphate (R05332, EC 2.3.1.157). Catalysed by bifunctional UDP-N-acetylglucosamine pyrophosphorylase / glucosamine-1-phosphate N-acetyltransferase: glmU (GN242_21250).
Step 4: N-Acetyl-alpha-D-glucosamine 1-phosphate => UDP-N-acetyl-alpha-D-glucosamine. UTP + N-Acetyl-alpha-D-glucosamine 1-phosphate <=> Diphosphate + UDP-N-acetyl-alpha-D-glucosamine (R00416, EC 2.7.7.23). Catalysed by bifunctional UDP-N-acetylglucosamine pyrophosphorylase / glucosamine-1-phosphate N-acetyltransferase: glmU.
Step 5: UDP-N-acetyl-alpha-D-glucosamine => UDP-N-acetyl-3-(1-carboxyvinyl)-D-glucosamine. Phosphoenolpyruvate + UDP-N-acetyl-alpha-D-glucosamine <=> UDP-N-acetyl-3-(1-carboxyvinyl)-D-glucosamine + Orthophosphate (R00660, EC 2.5.1.7). Catalysed by UDP-N-acetylglucosamine 1-carboxyvinyltransferase: murA (GN242_02335).
Step 6: UDP-N-acetyl-3-(1-carboxyvinyl)-D-glucosamine => UDP-N-acetylmuramate. UDP-N-acetylmuramate + NAD+ <=> UDP-N-acetyl-3-(1-carboxyvinyl)-D-glucosamine + NADH + H+ (R03191, EC 1.3.1.98). Catalysed by UDP-N-acetylmuramate dehydrogenase: murB (GN242_19835). Alternatively: UDP-N-acetylmuramate + NADP+ <=> UDP-N-acetyl-3-(1-carboxyvinyl)-D-glucosamine + NADPH + H+ (R03192, EC 1.3.1.98). Catalysed by UDP-N-acetylmuramate dehydrogenase: murB.

UDP-Glc biosynthesis, Glc => UDP-Glc (module M00549, complete in this genome):
Step 1: alpha-D-Glucose => alpha-D-Glucose 6-phosphate. ATP + alpha-D-Glucose <=> ADP + alpha-D-Glucose 6-phosphate (R01786, EC 2.7.1.2). Catalysed by glucokinase: GN242_05850.
Step 2: alpha-D-Glucose 6-phosphate <=> D-Glucose 1-phosphate. D-Glucose 1-phosphate <=> alpha-D-Glucose 6-phosphate (R00959, EC 5.4.2.2). Catalysed by phosphoglucomutase: GN242_14710.
Step 3: D-Glucose 1-phosphate <=> UDP-glucose. UTP + D-Glucose 1-phosphate <=> Diphosphate + UDP-glucose (R00289, EC 2.7.7.9). Catalysed by UTP--glucose-1-phosphate uridylyltransferase: galF (GN242_07170), galU (GN242_10940).

UDP-Gal biosynthesis, Gal => UDP-Gal (module M00554, complete in this genome):
Step 1: alpha-D-Galactose => alpha-D-Galactose 1-phosphate. ATP + alpha-D-Galactose <=> ADP + alpha-D-Galactose 1-phosphate (R01092, EC 2.7.1.6). Catalysed by galactokinase: galK (GN242_14440).
Step 2: alpha-D-Galactose 1-phosphate <=> UDP-alpha-D-galactose. UDP-glucose + alpha-D-Galactose 1-phosphate <=> D-Glucose 1-phosphate + UDP-alpha-D-galactose (R00955, EC 2.7.7.12). Catalysed by UDPglucose--hexose-1-phosphate uridylyltransferase: galT (GN242_14435).

UDP-GlcA/GalA biosynthesis, UDP-Glc => UDP-GlcA => UDP-GalA (module M00999, complete in this genome):
Step 1: UDP-glucose => UDP-glucuronate. UDP-glucose + H2O + 2 NAD+ <=> UDP-glucuronate + 2 NADH + 2 H+ (R00286, EC 1.1.1.22). Catalysed by UDPglucose 6-dehydrogenase: GN242_10935.
Step 2: UDP-glucuronate <=> UDP-D-galacturonate (R01385, EC 5.1.3.6). Catalysed by UDP-glucuronate 4-epimerase: GN242_10930.

Further reactions:
  1,6-Anhydro-N-acetyl-beta-muramate => N-Acetylmuramic acid 6-phosphate. ATP + 1,6-Anhydro-N-acetyl-beta-muramate + H2O <=> ADP + N-Acetylmuramic acid 6-phosphate (R12755, EC 2.7.1.170). Catalysed by anhydro-N-acetylmuramic acid kinase: anmK (GN242_09300).
  D-Fructose 6-phosphate <=> D-Mannose 6-phosphate. D-Mannose 6-phosphate <=> D-Fructose 6-phosphate (R00772, EC 5.3.1.8). Catalysed by mannose-6-phosphate isomerase: manA (GN242_09485), manA (GN242_15675).
  UDP-glucose <=> UDP-alpha-D-galactose (R00291, EC 5.1.3.2). Catalysed by UDP-glucose 4-epimerase: galE (GN242_07175), galE (GN242_20675).
  D-Glucosamine 6-phosphate => D-Fructose 6-phosphate. D-Glucosamine 6-phosphate + H2O <=> D-Fructose 6-phosphate + Ammonia (R00765, EC 3.5.99.6). Catalysed by glucosamine-6-phosphate deaminase: nagB (GN242_14780).
  UDP-N-acetyl-alpha-D-glucosamine <=> UDP-N-acetyl-D-mannosamine (R00420, EC 5.1.3.14). Catalysed by UDP-N-acetylglucosamine 2-epimerase (non-hydrolysing): GN242_20185.
  N-Acetyl-D-glucosamine 6-phosphate => D-Glucosamine 6-phosphate. N-Acetyl-D-glucosamine 6-phosphate + H2O <=> D-Glucosamine 6-phosphate + Acetate (R02059, EC 3.5.1.25). Catalysed by N-acetylglucosamine-6-phosphate deacetylase: nagA (GN242_14785).
  N-Acetyl-D-glucosamine => N-Acetyl-D-glucosamine 6-phosphate. Protein N(pi)-phospho-L-histidine + N-Acetyl-D-glucosamine <=> Protein histidine + N-Acetyl-D-glucosamine 6-phosphate (R05199, EC 2.7.1.193). Catalysed by sugar PTS system EIIA component: GN242_05700; N-acetylglucosamine PTS system EIICBA or EIICB component: nagE (GN242_14775).
  D-Glucosamine => D-Glucosamine 6-phosphate. ATP + D-Glucosamine <=> ADP + D-Glucosamine 6-phosphate (R01961, EC 2.7.1.8). Catalysed by glucosamine kinase: GN242_10320.
  Chitobiose => N-Acetyl-D-glucosamine. Chitobiose + H2O <=> 2 N-Acetyl-D-glucosamine (R00022, EC 3.2.1.52). Catalysed by beta-N-acetylhexosaminidase: nagZ (GN242_12540); hexosaminidase: GN242_02565, GN242_14740.
  N-Acetylmuramic acid 6-phosphate <=> N-Acetyl-D-glucosamine 6-phosphate. (R)-Lactate + N-Acetyl-D-glucosamine 6-phosphate <=> N-Acetylmuramic acid 6-phosphate + H2O (R08555, EC 4.2.1.126). Catalysed by N-acetylmuramic acid 6-phosphate etherase: murQ (GN242_05095).
  N-Acetylmuramate => N-Acetylmuramic acid 6-phosphate. N-Acetylmuramate + Protein N(pi)-phospho-L-histidine <=> N-Acetylmuramic acid 6-phosphate + Protein histidine (R08559, EC 2.7.1.192). Catalysed by sugar PTS system EIIA component: GN242_05700.
  alpha-D-Glucose 6-phosphate <=> beta-D-Fructose 6-phosphate (R02740, EC 5.3.1.9). Catalysed by glucose-6-phosphate isomerase: GN242_19595.
  alpha-D-Glucose 6-phosphate <=> D-Fructose 6-phosphate (R13199, EC 5.3.1.9). Catalysed by glucose-6-phosphate isomerase: GN242_19595.
  D-Glucose 1-phosphate <=> ADP-glucose. ATP + D-Glucose 1-phosphate <=> Diphosphate + ADP-glucose (R00948, EC 2.7.7.27). Catalysed by glucose-1-phosphate adenylyltransferase: glgC (GN242_01395).
  D-Glucose 1-phosphate => dTDP-glucose. dTTP + D-Glucose 1-phosphate <=> Diphosphate + dTDP-glucose (R02328, EC 2.7.7.24). Catalysed by glucose-1-phosphate thymidylyltransferase: rfbA (GN242_07190).
  D-Mannose => D-Mannose 6-phosphate. Protein N(pi)-phospho-L-histidine + D-Mannose <=> Protein histidine + D-Mannose 6-phosphate (R02630, EC 2.7.1.191). Catalysed by mannose PTS system EIIAB component: manX (GN242_11220); mannose PTS system EIIC component: GN242_11225; mannose PTS system EIID component: manZ (GN242_11230).
  D-Fructose => D-Fructose 6-phosphate. ATP + D-Fructose <=> ADP + D-Fructose 6-phosphate (R00760, EC 2.7.1.4). Catalysed by fructokinase: GN242_08810, GN242_15715, GN242_16445.
  D-Glucose => alpha-D-Glucose 6-phosphate. Protein N(pi)-phospho-L-histidine + D-Glucose <=> Protein histidine + alpha-D-Glucose 6-phosphate (R02738, EC 2.7.1.199). Catalysed by sugar PTS system EIIA component: GN242_05700; glucose PTS system EIICB or EIICBA component: ptsG (GN242_12575); maltose/glucose PTS system EIICB component: GN242_10650; glucose PTS system EIICBA or EIICB component: GN242_11645.

Modules complete in this genome:
  UDP-Glc biosynthesis, Glc => UDP-Glc (M00549)
  UDP-Gal biosynthesis, Gal => UDP-Gal (M00554)
  UDP-GlcNAc biosynthesis, prokaryotes, Fru-6P => UDP-GlcNAc (M00909)
  UDP-MurNAc biosynthesis, Fru-6P => UDP-MurNAc (M00995)
  UDP-GlcA/GalA biosynthesis, UDP-Glc => UDP-GlcA => UDP-GalA (M00999)
